L-arginine biosynthesis in Dickeya poaceiphila

Class: Amino-acid biosynthesis. Proteins placed by automatic annotation (unreviewed entries).

Sub-pathway: L-ornithine from N(2)-acetyl-L-ornithine (linear)
Step 1 of 1: acetylornithine deacetylase (EC 3.5.1.16). Genes: argE (Dpoa569_0003761, A0A5B8IK05)
  N(2)-acetyl-L-ornithine + H2O = L-ornithine + acetate [RHEA:15941]

Sub-pathway: N(2)-acetyl-L-ornithine from L-glutamate
Step 1 of 4: amino-acid N-acetyltransferase (EC 2.3.1.1). Genes: argA (Dpoa569_0002844, A0A5B8HQJ5)
  L-glutamate + acetyl-CoA = N-acetyl-L-glutamate + CoA + H(+) [RHEA:24292]
Step 2 of 4: acetylglutamate kinase (EC 2.7.2.8). Genes: argB (Dpoa569_0003759, A0A5B8HRR4)
  N-acetyl-L-glutamate + ATP = N-acetyl-L-glutamyl 5-phosphate + ADP [RHEA:14629]
Step 3 of 4: N-acetyl-gamma-glutamyl-phosphate reductase (EC 1.2.1.38). Genes: argC (Dpoa569_0003760, A0A5B8HTZ9)
  N-acetyl-L-glutamate 5-semialdehyde + phosphate + NADP(+) = N-acetyl-L-glutamyl 5-phosphate + NADPH + H(+) [RHEA:21588]
Step 4 of 4: acetylornithine transaminase (EC 2.6.1.11); succinyldiaminopimelate transaminase (EC 2.6.1.17). Genes: argD (Dpoa569_0000389, A0A5B8HG35)
  N(2)-acetyl-L-ornithine + 2-oxoglutarate = N-acetyl-L-glutamate 5-semialdehyde + L-glutamate [RHEA:18049]
  N-succinyl-(2S,6S)-2,6-diaminopimelate + 2-oxoglutarate = (S)-2-succinylamino-6-oxoheptanedioate + L-glutamate [RHEA:11960]

Sub-pathway: carbamoyl phosphate from bicarbonate
Step 1 of 1: carbamoyl-phosphate synthase (glutamine-hydrolyzing) (EC 6.3.5.5). Genes: carA (Dpoa569_0000577, A0A5B8I736)
  hydrogencarbonate + L-glutamine + 2 ATP + H2O = carbamoyl phosphate + L-glutamate + 2 ADP + phosphate + 2 H(+) [RHEA:18633]
  L-glutamine + H2O = L-glutamate + NH4(+) [RHEA:15889]
Step 1 of 1: carbamoyl-phosphate synthase (glutamine-hydrolyzing) (EC 6.3.5.5); carbamoyl-phosphate synthase (ammonia) (EC 6.3.4.16). Genes: carB (Dpoa569_0000578, A0A5B8I2A7)
  hydrogencarbonate + L-glutamine + 2 ATP + H2O = carbamoyl phosphate + L-glutamate + 2 ADP + phosphate + 2 H(+) [RHEA:18633]
  hydrogencarbonate + NH4(+) + 2 ATP = carbamoyl phosphate + 2 ADP + phosphate + 2 H(+) [RHEA:18029]

Sub-pathway: L-arginine from L-ornithine and carbamoyl phosphate
Step 2 of 3: argininosuccinate synthase (EC 6.3.4.5). Genes: argG (Dpoa569_0003846, A0A5B8HUA8)
  L-citrulline + L-aspartate + ATP = 2-(N(omega)-L-arginino)succinate + AMP + diphosphate + H(+) [RHEA:10932]
Step 3 of 3: argininosuccinate lyase (EC 4.3.2.1). Genes: argH (Dpoa569_0003758, A0A5B8IBT9)
  2-(N(omega)-L-arginino)succinate = fumarate + L-arginine [RHEA:24020]

Not placed at a step:
Other members. Genes: argR (Dpoa569_0003375, A0A5B8IAV4)
